Pathway: IgSF CAM signaling - Sturnus vulgaris (common starling)
KEGG pathway svg04517
Organism: Sturnus vulgaris (common starling) (Eukaryotes > Animals > Birds > Passeriformes)
Projected from a reference pathway through KEGG orthologs, so not all of it need apply to this organism.

Interactions and regulation (reference wiring, genes placed by orthology):
  NRCAM binds NRCAM.
  NRCAM activates the complex of NRP2 + PLXNA1/PLXNA2/PLXNA4, ANK2/ANK3, EZR and KCNQ2/KCNQ3.
  ANK2/ANK3 binds SPTBN5 group (SPTBN5, SPTBN4, SPTBN1, SPTAN1, SPTBN2).
  EZR binds ACTB/ACTG1/106861064 [ACTB_G1].
  PTK2 activates FYN/SRC.
  FYN/SRC activates RHOA.
  F11R binds F11R.
  F11R activates AFDN, RAPGEF6/RAPGEF2, the complex of PARD3 + PARD6G/PARD6B/PARD6A + PRKCI and TJP1/TJP2.
  RAPGEF6/RAPGEF2 activates RAP1A/RAP1B.
  AFDN activates RAP1A/RAP1B.
  NFASC binds NRCAM.
  CNTN1/CNTN2 binds NRCAM.
  GLDN binds NRCAM.
  NTN1/NTN3 binds UNC5C group (UNC5C, UNC5A, UNC5B, UNC5D).
  UNC5C group activates PTPN11.
  SRC activates UNC5C group by phosphorylation.
  PTK2 activates UNC5C group by phosphorylation.
  PAK1 activates CDC42 and RAC1.
  PLCG1/PLCG2/106855621 [PLCG1] activates D-myo-Inositol 1,4,5-trisphosphate.
  ITGB3 binds F11R.
  ITGB2 binds F11R.
  JAM2/JAM3 binds JAM2.
  JAM2 activates the complex of PARD3 + PARD6G/PARD6B/PARD6A + PRKCI and TJP1/TJP2.
  ITGA4/ITGB1 binds JAM2.
  JAM2/JAM3 binds JAM3.
  JAM3 activates the complex of PARD3 + PARD6G/PARD6B/PARD6A + PRKCI and TJP1/TJP2.
  CXADR binds JAM3.
  ITGB2 binds JAM3.
  L1CAM binds L1CAM.
  L1CAM activates KDR, FGFR1, the complex of NRP1 + PLXNA1/PLXNA2/PLXNA4, ANK2/ANK3, EZR and MAP2.
  MAP2 binds TUBA8 group (TUBA8, TUBAL3, TUBA4A, TUBA1B, TUBB6, TUBB1, TUBB3, TUBB4B, TUBB, 106851107 [TUBA], 106859147 [TUBA], 106864692 [TUBB]).
  CNTN1/CNTN2 binds L1CAM.
  GLDN binds NFASC.
  NFASC activates ANK2/ANK3, EZR and SCN8A.
  SLIT1/SLIT2 binds ROBO1/ROBO2.
  ROBO1/ROBO2 activates SRGAP2/SRGAP3/SRGAP1 and ABL1.
  ROBO1/ROBO2 inhibits AKT1/AKT3.
  ABL1 inhibits CTNNB1 by phosphorylation.
  CTNNB1 binds CDH2.
  SRGAP2/SRGAP3/SRGAP1 inhibits CDC42 and RHOA.
  AKT1/AKT3 inhibits GSK3B by phosphorylation.
  GSK3B inhibits CTNNB1 by phosphorylation.
  ROBO3 activates ROBO1/ROBO2.
  ITGB3 binds JAM3.
  IGSF5 binds IGSF5.
  IGSF5 activates MAGI1.
  JAM3/106858156 [JAML] binds CXADR.
  CXADR activates TJP1, MPDZ, MAGI1 and RAPGEF6.
  MAGI1 activates RAP1A/RAP1B.
  RAPGEF6 activates RAP1A/RAP1B.
  CXADR binds CXADR.
  NRCAM binds NFASC.
  The complex of CNTNAP1 + CNTN1 binds NFASC.
  SLIT2 binds ROBO2.
  ROBO2 activates SRGAP2/SRGAP3/SRGAP1.
  SRGAP2/SRGAP3/SRGAP1 inhibits the complex of MYH9/MYH10/MYH11 + MYL9 group (MYL9, MYL6, 106850148 [MYL12], 106850149 [MYL12]).
  The complex of WASL + PAK4 group (PAK4, PAK6, PAK1, PAK2, PAK5, 106853775 [PAK3], 106856297 [PAK3]) activates ACTB/ACTG1/106861064 [ACTB_G1].
  ESAM binds ESAM.
  ESAM activates MAGI1.
  CLMP binds CLMP.
  CLMP activates TJP1.
  106858156 [JAML] binds 106858156 [JAML].
  CXADR binds 106858156 [JAML].
  CNTN1 binds CNTN1.
  CNTN1 activates EPB41L3/EPB41L2/EPB41L1 and FYN.
  EPB41L3/EPB41L2/EPB41L1 binds SPTAN1/SPTBN2.
  NFASC binds CNTN1.
  L1CAM binds CNTN1.
  NRCAM binds CNTN1.
  PTPRZ1 binds CNTN1.
  CNTN2 binds CNTN2.
  CNTN2 activates EPB41L3/EPB41L2/EPB41L1, KCNA1 group (KCNA1, KCNA2, KCNA4, 106855934 [KCNA6]) and LYN.
  CNTNAP1 activates CNTN1.
  SLIT2 binds the complex of ROBO1 + ROBO4.
  The complex of ROBO1 + ROBO4 activates UNC5C group, CDC42, PXN and GIT1.
  UNC5C group inhibits KDR.
  GIT1 inhibits ARF6.
  ARF6 activates RAC1.
  PXN inhibits ARF6.
  CDC42 activates BAIAP2.
  BAIAP2 indirectly activates ACTB/ACTG1/106861064 [ACTB_G1].
  ITGA4/ITGB1 binds 106858156 [JAML].
  PTPRD/PTPRF/PTPRS binds PTPRD/PTPRF/PTPRS.
  PTPRD/PTPRF/PTPRS activates PPFIA1/PPFIA2/PPFIA4, the complex of CASKIN2/CASKIN1 + CASK and TRIO.
  PPFIA1/PPFIA2/PPFIA4 activates ERC1, 106849552 [RIMS1], GIT1 and GRIP2/GRIP1.
  TRIO activates RHOA and RAC1.
  LRFN5 binds PTPRD/PTPRF/PTPRS.
  LRRC4B binds PTPRD/PTPRF/PTPRS.
  LRRC4C binds PTPRF.
  NCAM2/NCAM1 binds CNTN2.
  L1CAM binds CNTN2.
  NRCAM binds CNTN2.
  APP binds CNTN2.
  PTPRZ1 binds CNTN2.
  CNTNAP2 activates CNTN2.
  KIRREL3/KIRREL1 binds KIRREL3/KIRREL1.
  KIRREL3/KIRREL1 activates CD2AP, TJP1, the complex of PARD3 + PARD6G/PARD6B/PARD6A + PRKCI and CASK.
  TJP1 indirectly activates MAGI1/MAGI2.
  MAGI1/MAGI2 activates ACTB/ACTG1/106861064 [ACTB_G1].
  CD2AP indirectly activates NPHS2.
  NPHS2 activates TRPC6 and ACTB/ACTG1/106861064 [ACTB_G1].
  WASL indirectly activates ARPC5L group (ARPC5L, ARPC5, ARPC4, ARPC3, ARPC1A, ARPC1B, ACTR3, ACTR3B, ACTR2, ARPC2).
  ARPC5L group activates ACTB/ACTG1/106861064 [ACTB_G1].
  NTRK3 binds PTPRS.
  PTPRS activates CTNNB1 by dephosphorylation.
  CTNNB1 binds CDH1.
  SLITRK1 group (SLITRK1, SLITRK4, SLITRK5, SLITRK6, SLITRK2) binds PTPRS.
  IL1RAPL1/IL1RAPL2 binds PTPRD.
  PTPRD activates MTSS1/MTSS2.
  IL1RAP binds PTPRD.
  NLGN1/NLGN3/NLGN4X binds PTPRD.
  MPZ binds MPZ.
  MPZ activates 106849875 [PMP2], PMP22 and MBP.
  RHOA/RAC1 indirectly activates PTK2, BCAR1, PXN and MYLK4/MYLK3/106858282 [MYLK].
  RHOA/RAC1 activates MSN/RDX/EZR and ACTN1/ACTN4.
  ACTN1/ACTN4 binds ACTB/ACTG1/106861064 [ACTB_G1].
  MSN/RDX/EZR binds ACTB/ACTG1/106861064 [ACTB_G1].
  PRKCA/PRKCB indirectly activates MAPK13 group (MAPK13, MAPK14, MAPK12, MAPK11), MAPK8/MAPK10/MAPK9 and MAPK1.
  SLITRK1/SLITRK3/SLITRK2 binds PTPRD.
  NECTIN3/NECTIN1/NECTIN4 binds NECTIN1.
  NECTIN1 activates AFDN.
  AFDN activates LMO7, SSX2IP, ACTN1/ACTN4, SORBS1, VCL and CDC42.
  SSX2IP activates ACTB/ACTG1/106861064 [ACTB_G1].
  LMO7 activates ACTB/ACTG1/106861064 [ACTB_G1].
  ACTN1/ACTN4 activates ACTB/ACTG1/106861064 [ACTB_G1].
  CDC42 indirectly activates IQGAP1.
  RAP1A/RAP1B indirectly activates IQGAP1.
  SORBS1 activates ACTB/ACTG1/106861064 [ACTB_G1].
  VCL activates ACTB/ACTG1/106861064 [ACTB_G1].
  CD96 binds NECTIN1.
  NECTIN3/NECTIN1/NECTIN4 binds NECTIN3.
  NECTIN3 activates AFDN.
  NECTIN1/NECTIN4 binds NECTIN4.
  NECTIN4 activates AFDN.
  CADM4 group (CADM4, CADM1, CADM2, CADM3, NECTIN1) binds CADM3.
  CADM3 activates CASK, MPP3/PALS2 and EPB41L3/EPB41L2/EPB41L1.
  MPP3/PALS2 indirectly activates ACTB/ACTG1/106861064 [ACTB_G1].
  CASK indirectly activates ACTB/ACTG1/106861064 [ACTB_G1].
  EPB41L3/EPB41L2/EPB41L1 indirectly activates ACTB/ACTG1/106861064 [ACTB_G1].
  CADM1 group (CADM1, CADM2, NECTIN3, CADM3) binds CADM1.
  CADM1 activates CASK, MPP3/PALS2 and EPB41L3/EPB41L2/EPB41L1.
  CD2 binds CD48.
  CD48 activates SH2D1A, SH2D1B, PTPN6/PTPN11, INPP5D and CSK.
  SH2D1A activates FYN/LCK.
  FYN/LCK activates PRKCQ and INPP5D by phosphorylation.
  INPP5D indirectly activates DOK1/DOK2.
  DOK1/DOK2 indirectly activates RASA1.
  SH2D1B activates FYN.
  FYN activates PLCG1/PLCG2/106855621 [PLCG1] by phosphorylation.
  PLCG1/PLCG2/106855621 [PLCG1] indirectly activates Calcium cation.
  PLCG1/PLCG2/106855621 [PLCG1] indirectly activates MAPK1.
  GRB2 activates LCP2.
  GRB2 indirectly activates PIK3R3 group (PIK3R3, PIK3R1, PIK3R2, PIK3CB, PIK3CA, PIK3CD).
  PIK3R3 group indirectly activates AKT1/AKT3.
  AKT1/AKT3 inhibits FOXO1 by phosphorylation.
  LCP2 indirectly activates VAV2/VAV3.
  VAV2/VAV3 indirectly activates PLCG1/PLCG2/106855621 [PLCG1].
  GRB2 activates INPP5D.
  INPP5D indirectly inhibits MAP2K1/MAP2K2, PIK3R3 group and TRAF6.
  CD80 binds CD28.
  CD28 activates PIK3R3 group and GRB2.
  PIK3R3 group indirectly activates PDPK1.
  PDPK1 indirectly activates AKT1/AKT3.
  CD86 binds CD28.
  NECTIN1 binds CD96.
  CD96 activates GRB2.

Genes:
  MYLK4 (106850809): myosin light chain kinase family member 4 [K00907; EC 2.7.11.18]
  MYLK3 (106856760): myosin light chain kinase 3 isoform X1 [K00907; EC 2.7.11.18]
  106858282: myosin light chain kinase, smooth muscle-like isoform X1 [K00907; EC 2.7.11.18]
  PIK3CB (106849578): phosphatidylinositol 4,5-bisphosphate 3-kinase catalytic subunit beta isoform [K00922; EC 2.7.1.153]
  PIK3CA (106850308): phosphatidylinositol 4,5-bisphosphate 3-kinase catalytic subunit alpha isoform [K00922; EC 2.7.1.153]
  PIK3CD (106858869): phosphatidylinositol 4,5-bisphosphate 3-kinase catalytic subunit delta isoform isoform X1 [K00922; EC 2.7.1.153]
  106855621: 1-phosphatidylinositol 4,5-bisphosphate phosphodiesterase gamma-1-like [K01116; EC 3.1.4.11]
  PLCG1 (106857738): 1-phosphatidylinositol 4,5-bisphosphate phosphodiesterase gamma-1 [K01116; EC 3.1.4.11]
  CTNNB1 (106854465): catenin beta-1 [K02105]
  PIK3R3 (106850601): phosphatidylinositol 3-kinase regulatory subunit gamma isoform X1 [K02649]
  PIK3R1 (106856206): phosphatidylinositol 3-kinase regulatory subunit alpha isoform X1 [K02649]
  PIK3R2 (106857134): phosphatidylinositol 3-kinase regulatory subunit beta [K02649]
  PRKCA (106856952): protein kinase C alpha type [K02677; EC 2.7.11.13]
  GSK3B (106860831): glycogen synthase kinase-3 beta isoform X1 [K03083; EC 2.7.11.26]
  INPP5D (106855114): phosphatidylinositol 3,4,5-trisphosphate 5-phosphatase 1 isoform X1 [K03084; EC 3.1.3.86]
  TRAF6 (106851517): TNF receptor-associated factor 6 [K03175; EC 2.3.2.27]
  FGA (106861720): fibrinogen alpha chain [K03903]
  FGB (106861721): fibrinogen beta chain [K03904]
  FGG (106861725): fibrinogen gamma chain [K03905]
  PARD3 (106855558): partitioning defective 3 homolog isoform X1 [K04237]
  RASA1 (106863283): Ras GTPase-activating protein 1 [K04352]
  RAP1A (106863035): Ras-related protein Rap-1A [K04353]
  FGFR1 (106862051): fibroblast growth factor receptor 1 isoform X1 [K04362; EC 2.7.10.1]
  GRB2 (106854311): growth factor receptor-bound protein 2 [K04364]
  MAP2K1 (106852168): dual specificity mitogen-activated protein kinase kinase 1 [K04368; EC 2.7.12.2]
  MAP2K2 (106859747): dual specificity mitogen-activated protein kinase kinase 2 [K04369; EC 2.7.12.2]
  MAPK1 (106864856): mitogen-activated protein kinase 1 [K04371; EC 2.7.11.24]
  RAC1 (106849088): ras-related C3 botulinum toxin substrate 1 isoform X1 [K04392]
  CDC42 (106856405): cell division control protein 42 homolog [K04393]
  PAK1 (106859841): serine/threonine-protein kinase PAK 1 [K04409; EC 2.7.11.1]
  PAK2 (106849666): serine/threonine-protein kinase PAK 2 [K04410; EC 2.7.11.1]
  MAPK8 (106852620): mitogen-activated protein kinase 8 isoform X1 [K04440; EC 2.7.11.24]
  MAPK10 (106855713): mitogen-activated protein kinase 10 isoform X1 [K04440; EC 2.7.11.24]
  MAPK9 (106859575): mitogen-activated protein kinase 9 isoform X1 [K04440; EC 2.7.11.24]
  MAPK13 (106851053): mitogen-activated protein kinase 13 [K04441; EC 2.7.11.24]
  MAPK14 (106851054): mitogen-activated protein kinase 14 isoform X1 [K04441; EC 2.7.11.24]
  MAPK12 (106854081): mitogen-activated protein kinase 12 isoform X1 [K04441; EC 2.7.11.24]
  MAPK11 (106854082): mitogen-activated protein kinase 11 [K04441; EC 2.7.11.24]
  AKT1 (106850505): RAC-alpha serine/threonine-protein kinase [K04456; EC 2.7.11.1]
  AKT3 (106854253): RAC-gamma serine/threonine-protein kinase isoform X1 [K04456; EC 2.7.11.1]
  RHOA (106849172): transforming protein RhoA [K04513]
  APP (106859393): amyloid beta A4 protein [K04520]
  IL1RAP (106862525): interleukin 1 receptor accessory protein [K04723]
  SCN8A (106863122): voltage-gated sodium channel type VIII alpha [K04840]
  KCNA1 (106854962): potassium voltage-gated channel Shaker-related subfamily A member 1 [K04874]
  KCNA2 (106851084): potassium voltage-gated channel Shaker-related subfamily A member 2 [K04875]
  KCNA4 (106858099): potassium voltage-gated channel Shaker-related subfamily A member 4 [K04877]
  106855934: potassium voltage-gated channel Shaker-related subfamily A member 6 [K04879]
  KCNQ2 (106851671): potassium voltage-gated channel KQT-like subfamily member 2 [K04927]
  KCNQ3 (106856643): potassium voltage-gated channel KQT-like subfamily member 3 [K04928]
  TRPC6 (106859387): transient receptor potential cation channel subfamily C member 6 [K04969]
  KDR (106851502): vascular endothelial growth factor receptor 2 [K05098; EC 2.7.10.1]
  NTRK3 (106859227): NT-3 growth factor receptor isoform X1 [K05101; EC 2.7.10.1]
  IL1RAPL1 (106854239): interleukin 1 receptor accessory protein-like [K05170]
  IL1RAPL2 (106859599): interleukin 1 receptor accessory protein-like [K05170]
  CD80 (106857016): T-lymphocyte activation antigen CD80 [K05412]
  CD86 (106857823): T-lymphocyte activation antigen CD86 [K05413]
  BAIAP2 (106859906): BAI1-associated protein 2 [K05627]
  MAGI2 (106848863): atrophin-1 interacting protein 1 [K05629]
  MAGI1 (106851315): atrophin-1 interacting protein 3 (BAI1-associated protein 1) [K05631]
  CDH1 (106861285): cadherin-1 [K05689]
  ACTB (106849796): actin, cytoplasmic 1 [K05692]
  ACTG1 (106859911): actin, cytoplasmic 2 [K05692]
  106861064: actin, cytoplasmic type 5 [K05692]
  PTPRF (106850643): receptor-type tyrosine-protein phosphatase F isoform X1 [K05695; EC 3.1.3.48]
  PTPN6 (106857878): tyrosine-protein phosphatase non-receptor type 6 isoform X1 [K05697; EC 3.1.3.48]
  ACTN1 (106849038): actinin alpha 1/4 [K05699]
  ACTN4 (106863923): actinin alpha 1/4 [K05699]
  VCL (106855304): vinculin [K05700]
  TJP1 (106851807): tight junction protein 1 [K05701]
  AFDN (106852839): afadin [K05702]
  FYN (106854997): tyrosine-protein kinase Fyn isoform X1 [K05703; EC 2.7.10.2]
  SRC (106857764): proto-oncogene tyrosine-protein kinase Src [K05704; EC 2.7.10.2]
  ITGB1 (106855573): integrin beta-1 [K05719]
  PTK2 (106862603): focal adhesion kinase 1 isoform X1 [K05725; EC 2.7.10.2]
  BCAR1 (106855836): breast cancer anti-estrogen resistance 1 [K05726]
  CSK (106854979): tyrosine-protein kinase CSK isoform X1 [K05728; EC 2.7.10.4]
  VAV2 (106851372): guanine nucleotide exchange factor VAV [K05730]
  VAV3 (106858603): guanine nucleotide exchange factor VAV [K05730]
  106853775: LOW QUALITY PROTEIN: serine/threonine-protein kinase PAK 3-like [K05733; EC 2.7.11.1]
  106856297: serine/threonine-protein kinase PAK 3 [K05733; EC 2.7.11.1]
  PAK4 (106864058): serine/threonine-protein kinase PAK 4 [K05734; EC 2.7.11.1]
  PAK6 (106854763): serine/threonine-protein kinase PAK 6 [K05735; EC 2.7.11.1]
  PAK5 (106865171): serine/threonine-protein kinase PAK 7 [K05736; EC 2.7.11.1]
  GIT1 (106853318): ARF GTPase-activating protein GIT1 isoform X1 [K05737]
  ARPC5L (106855362): actin-related protein 2/3 complex subunit 5-like protein [K05754]
  ARPC5 (106859455): actin-related protein 2/3 complex subunit 5 [K05754]
  ARPC4 (106850870): actin-related protein 2/3 complex subunit 4 [K05755]
  ARPC3 (106852370): actin-related protein 2/3 complex subunit 3 [K05756]
  ARPC1A (106849850): actin-related protein 2/3 complex subunit 1A [K05757]
  ARPC1B (106849862): actin-related protein 2/3 complex subunit 1B [K05757]
  ARPC2 (106860288): actin-related protein 2/3 complex subunit 2 [K05758]
  PXN (106864898): paxillin [K05760]
  RDX (106854014): radixin [K05762]
  MSN (106860033): moesin [K05763]
  LYN (106851269): tyrosine-protein kinase Lyn isoform X1 [K05854; EC 2.7.10.2]
  LCK (106858817): tyrosine-protein kinase Lck [K05856; EC 2.7.10.2]
  PLCG2 (106852067): LOW QUALITY PROTEIN: 1-phosphatidylinositol 4,5-bisphosphate phosphodiesterase gamma-2 [K05859; EC 3.1.4.11]
  PRKCI (106859643): protein kinase C iota type isoform X1 [K06069; EC 2.7.11.13]
  NECTIN1 (106863282): nectin-1-like [K06081]
  LMO7 (106849989): LIM domain only protein 7 isoform X1 [K06084]
  SSX2IP (106857486): synovial sarcoma, X breakpoint 2 interacting protein [K06085]
  SORBS1 (106855309): sorbin and SH3 domain containing protein 1 [K06086]
  F11R (106863870): junctional adhesion molecule A [K06089]
  PARD6G (106852507): partitioning defective 6 homolog gamma [K06093]
  PARD6B (106853051): partitioning defective 6 homolog beta [K06093]
  PARD6A (106860931): partitioning defective 6 homolog alpha [K06093]
  MPDZ (106852229): multiple PDZ domain protein [K06095]
  TJP2 (106848944): tight junction protein 2 [K06098]
  CASK (106853498): peripheral plasma membrane protein CASK isoform X1 [K06103; EC 2.7.11.1]
  SPTAN1 (106851323): spectrin alpha chain, non-erythrocytic 1 isoform X1 [K06114]
  SPTBN5 (106848989): spectrin beta, non-erythrocytic 1/4/5 [K06115]
  SPTBN4 (106864540): spectrin beta, non-erythrocytic 1/4/5 [K06115]
  SPTBN1 (106865212): spectrin beta, non-erythrocytic 1/4/5 [K06115]
  PDPK1 (106859269): 3-phosphoinositide-dependent protein kinase 1 isoform X1 [K06276; EC 2.7.11.1]
  CD2 (106857019): T-cell surface antigen CD2 [K06449]
  ITGB2 (106862600): integrin beta-2 [K06464]
  CD28 (106855553): T-cell-specific surface glycoprotein CD28 [K06470]
  CD48 (106863302): CD48 antigen [K06479]
  ITGA4 (106855543): integrin alpha-4 [K06483]
  NCAM2 (106857495): neural cell adhesion molecule 2 [K06491]
  NCAM1 (106858126): neural cell adhesion molecule 1 [K06491]
  ITGB3 (106858266): integrin beta 3 [K06493]
  CD96 (106856624): CD96 antigen [K06517]
  L1CAM (106863827): neural cell adhesion molecule L1 [K06550]
  106863005: C-type lectin domain family 4 member L/M [K06563]
  NECTIN3 (106856587): nectin-3 [K06592]
  NECTIN4 (106863866): poliovirus receptor-related 4 [K06593]
  ABL1 (106851350): tyrosine-protein kinase ABL1 isoform X1 [K06619; EC 2.7.10.2]
  NRP1 (106855562): neuropilin 1 [K06724]
  JAM2 (106859391): junctional adhesion molecule B [K06735]
  CDH2 (106851954): cadherin-2 [K06736]
  ROBO1 (106851198): roundabout, axon guidance receptor 1 [K06753]
  ROBO2 (106851200): roundabout, axon guidance receptor 2 [K06754]
  ROBO3 (106860749): roundabout, axon guidance receptor 3 [K06755]
  NRCAM (106850094): neuronal cell adhesion molecule isoform X1 [K06756]
  NFASC (106850912): neurofascin [K06757]
  CNTN1 (106850093): contactin-1 [K06759]
  CNTN2 (106850946): contactin-2 [K06760]
  MPZ (106862338): myelin protein P0 [K06770]
  PTPRD (106852575): receptor-type tyrosine-protein phosphatase delta [K06777; EC 3.1.3.48]
  PTPRS (106859678): receptor-type tyrosine-protein phosphatase S [K06778; EC 3.1.3.48]
  CADM3 (106861092): cell adhesion molecule 3 [K06780]
  CADM1 (106858133): cell adhesion molecule 1 [K06781]
  CADM2 (106851192): cell adhesion molecule 2 [K06782]
  CADM4 (106864425): cell adhesion molecule 4 [K06783]
  ROBO4 (106860750): roundabout, axon guidance receptor 4 [K06784]
  JAM3 (106857484): junctional adhesion molecule C [K06785]
  IGSF5 (106855741): junctional adhesion molecule 4 [K06786]
  ESAM (106860771): endothelial cell-selective adhesion molecule [K06787]
  CXADR (106857497): coxsackievirus and adenovirus receptor [K06788]
  CLMP (106857481): adipocyte-specific adhesion molecule [K06789]
  NRP2 (106855538): neuropilin 2 [K06819]
  PLXNA1 (106850560): plexin A [K06820]
  PLXNA2 (106850972): plexin A [K06820]
  PLXNA4 (106856866): plexin A [K06820]
  SLIT1 (106859023): slit 1 [K06838]
  SLIT2 (106858467): slit 2 [K06839]
  NTN1 (106859526): netrin 1 [K06843]
  NTN3 (106861694): netrin 1 [K06843]
  FOXO1 (106848758): forkhead box protein O1 [K07201]
  PTPN11 (106852431): tyrosine-protein phosphatase non-receptor type 11 [K07293; EC 3.1.3.48]
  LCP2 (106860045): lymphocyte cytosolic protein 2 [K07361]
  TUBA8 (106849434): tubulin alpha-8 chain [K07374]
  106851107: tubulin alpha-8 chain [K07374]
  TUBAL3 (106856863): tubulin alpha chain-like 3 [K07374]
  106859147: tubulin alpha-3 chain-like [K07374]
  TUBA4A (106860311): tubulin alpha-4A chain [K07374]
  TUBA1B (106862679): tubulin alpha-1B chain isoform X1 [K07374]
  TUBB6 (106849931): tubulin beta-5 chain [K07375]
  TUBB1 (106851707): tubulin beta-1 chain [K07375]
  TUBB3 (106852116): tubulin beta-3 chain [K07375]
  TUBB4B (106855993): tubulin beta-4B chain [K07375]
  TUBB (106864289): tubulin beta chain [K07375]
  106864692: tubulin beta chain [K07375]
  NLGN1 (106850299): neuroligin-1 isoform X1 [K07378]
  NLGN3 (106853753): neuroligin-3 isoform X1 [K07378]
  NLGN4X (106858071): neuroligin-4, X-linked isoform X1 [K07378]
  CNTNAP1 (106858622): contactin-associated protein 1 [K07379]
  CNTNAP2 (106860686): contactin-associated protein-like 2 [K07380]
  UNC5C (106852566): netrin receptor unc-5 [K07521]
  UNC5A (106852978): netrin receptor unc-5 [K07521]
  UNC5B (106857296): netrin receptor unc-5 [K07521]
  UNC5D (106863069): netrin receptor unc-5 [K07521]
  LRRC4C (106851562): leucine-rich repeat-containing protein 4C [K07523]
  SRGAP2 (106850983): SLIT-ROBO Rho GTPase activating protein [K07526]
  SRGAP3 (106851782): SLIT-ROBO Rho GTPase activating protein [K07526]
  SRGAP1 (106860657): SLIT-ROBO Rho GTPase activating protein [K07526]
  RAP1B (106855333): Ras-related protein Rap-1B [K07836]
  ARF6 (106858953): ADP-ribosylation factor 6 [K07941]
  SH2D1B (106862941): SH2 domain-containing protein 1B [K07989]
  SH2D1A (106859168): SH2 domain-containing protein 1A [K07990]
  EZR (106860675): ezrin [K08007]
  RAPGEF2 (106857523): Rap guanine nucleotide exchange factor 2 [K08018]
  RAPGEF6 (106862506): Rap guanine nucleotide exchange factor 6 [K08020]
  PTPRZ1 (106854050): receptor-type tyrosine-protein phosphatase zeta [K08114; EC 3.1.3.48]
  TRIO (106850764): triple functional domain protein isoform X1 [K08810; EC 2.7.11.1]
  ANK2 (106858331): ankyrin-2 [K09255]
  ANK3 (106856747): ankyrin-3 [K09259]
  MYH9 (106858519): myosin heavy chain 9/10/11/14 [K10352]
  MYH10 (106859522): myosin heavy chain 9/10/11/14 [K10352]
  MYH11 (106865271): myosin heavy chain 9/10/11/14 [K10352]
  DYNLL2 (106856085): dynein light chain 2, cytoplasmic isoform X1 [K10418]
  DYNLL1 (106864773): dynein light chain 1, cytoplasmic [K10418]
  106864906: dynein light chain 1, cytoplasmic [K10418]
  MAP2 (106863142): microtubule-associated protein 2 [K10430]
  MYL6 (106864291): myosin light chain 6 [K12751]
  MYL9 (106859199): myosin regulatory light polypeptide 9 [K12755]
  106850148: myosin regulatory light chain 2, smooth muscle minor isoform isoform X1 [K12757]
  106850149: myosin regulatory light chain 2, smooth muscle minor isoform isoform X1 [K12757]
  CD2AP (106851175): CD2-associated protein [K13738]
  DOK1 (106853162): docking protein 1 [K14752]
  106849552: regulating synaptic membrane exocytosis protein 1 [K15291]
  ERC1 (106849416): ELKS/RAB6-interacting/CAST family member 1 [K16072]
  LRFN5 (106863531): leucine-rich repeat and fibronectin type-III domain-containing protein 4 isoform X1 [K16358]
  LRRC4B (106864318): leucine-rich repeat-containing protein 4B [K16360]
  GLDN (106851776): gliomedin [K16364]
  IQGAP1 (106860120): Ras GTPase-activating-like protein IQGAP1 [K16848]
  ACTR2 (106863644): actin-related protein 2 [K17260]
  MBP (106852496): myelin basic protein [K17269]
  PRKCQ (106858221): protein kinase C theta type [K18052; EC 2.7.11.13]
  NPHS2 (106852244): podocin [K18268]
  ACTR3 (106849918): actin-related protein 3 [K18584]
  ACTR3B (106850700): actin-related protein 3B [K18584]
  PMP22 (106862295): peripheral myelin protein 22 [K19289]
  PRKCB (106859275): protein kinase C beta type isoform X1 [K19662; EC 2.7.11.13]
  MTSS1 (106849514): metastasis suppressor protein 1 [K20128]
  MTSS2 (106855871): metastasis suppressor protein 1 [K20128]
  DOK2 (106863462): docking protein 2 [K20234]
  GRIP2 (106850726): glutamate receptor-interacting protein [K20251]
  GRIP1 (106863576): glutamate receptor-interacting protein [K20251]
  CASKIN2 (106854293): CASK-interacting protein [K21952]
  CASKIN1 (106859268): CASK-interacting protein [K21952]
  WASL (106854070): neural Wiskott-Aldrich syndrome protein isoform X1 [K23612]
  SPTBN2 (106864158): spectrin beta, non-erythrocytic 2 [K23932]
  EPB41L3 (106850139): band 4.1-like protein 3 isoform X1 [K23961]
  EPB41L2 (106851886): band 4.1-like protein 2 isoform X1 [K23961]
  EPB41L1 (106859192): band 4.1-like protein 1 isoform X1 [K23961]
  MPP3 (106858694): MAGUK p55 subfamily member 3 isoform X1 [K24049]
  106849875: myelin P2 protein [K24977]
  SLITRK1 (106850008): SLIT and NTRK-like protein 1 [K25832]
  SLITRK2 (106862087): SLIT and NTRK-like protein 2 [K25833]
  SLITRK3 (106858076): SLIT and NTRK-like protein 3 [K25834]
  SLITRK4 (106862088): SLIT and NTRK-like protein 4 [K25835]
  SLITRK5 (106855719): SLIT and NTRK-like protein 5 [K25836]
  SLITRK6 (106855720): SLIT and NTRK-like protein 6 [K25837]
  KIRREL3 (106860745): Kirrel/Neph family protein [K25874]
  KIRREL1 (106863789): Kirrel/Neph family protein [K25874]
  PPFIA1 (106854744): liprin-alpha [K26226]
  PPFIA2 (106860730): liprin-alpha [K26226]
  PPFIA4 (106862757): liprin-alpha [K26226]
  106858156: junctional adhesion molecule-like [K28137]
  PALS2 (106864718): MAGUK p55 subfamily member 6 isoform X1 [K28619]
